# Pinene, camphor and geraniol degradation - Kocuria palustris
KEGG pathway kpl00907
Organism: Kocuria palustris (Prokaryotes > Bacteria > Actinomycetota > Kocuria)
Genes are placed on KEGG's reference pathway by orthology. The organism may not use every step.
Class: Metabolism > Metabolism of terpenoids and polyketides

[Reactions]
* (2E)-5-Methylhexa-2,4-dienoyl-CoA => 3-Hydroxy-5-methylhex-4-enoyl-CoA. (2E)-5-Methylhexa-2,4-dienoyl-CoA + H2O <=> 3-Hydroxy-5-methylhex-4-enoyl-CoA (R08093, EC 4.2.1.17). Catalysed by enoyl-CoA hydratase: KPaMU14_03155; 3-hydroxyacyl-CoA dehydrogenase / enoyl-CoA hydratase / 3-hydroxybutyryl-CoA epimerase: KPaMU14_03930.
* 3-Hydroxy-5-methylhex-4-enoyl-CoA => 5-Methyl-3-oxo-4-hexenoyl-CoA. 3-Hydroxy-5-methylhex-4-enoyl-CoA + NAD+ <=> 5-Methyl-3-oxo-4-hexenoyl-CoA + NADH + H+ (R08094, EC 1.1.1.35). Catalysed by 3-hydroxyacyl-CoA dehydrogenase / enoyl-CoA hydratase / 3-hydroxybutyryl-CoA epimerase: KPaMU14_03930.
* cis-2-Methyl-5-isopropylhexa-2,5-dienoyl-CoA => 3-Hydroxy-2,6-dimethyl-5-methylene-heptanoyl-CoA. cis-2-Methyl-5-isopropylhexa-2,5-dienoyl-CoA + H2O <=> 3-Hydroxy-2,6-dimethyl-5-methylene-heptanoyl-CoA (R06411, EC 4.2.1.17). Catalysed by enoyl-CoA hydratase: KPaMU14_03155; 3-hydroxyacyl-CoA dehydrogenase / enoyl-CoA hydratase / 3-hydroxybutyryl-CoA epimerase: KPaMU14_03930.
* trans-2-Methyl-5-isopropylhexa-2,5-dienoyl-CoA => 3-Hydroxy-2,6-dimethyl-5-methylene-heptanoyl-CoA. trans-2-Methyl-5-isopropylhexa-2,5-dienoyl-CoA + H2O <=> 3-Hydroxy-2,6-dimethyl-5-methylene-heptanoyl-CoA (R06412, EC 4.2.1.17). Catalysed by enoyl-CoA hydratase: KPaMU14_03155; 3-hydroxyacyl-CoA dehydrogenase / enoyl-CoA hydratase / 3-hydroxybutyryl-CoA epimerase: KPaMU14_03930.
